# Multi-process regulation > UPR (Unfolded Protein Response) signalling > IRE1-bZIP60 pathway > bifunctional protein kinase and ribonuclease (IRE1)

Organism: Zostera marina
Source: MapMan bin assignment (PLAZA 5.0)

Genes assigned to this bin (1):
- Zosma03g21750

Identifier: 27.11.1.1
Parent bin: Multi-process regulation > UPR (Unfolded Protein Response) signalling > IRE1-bZIP60 pathway
